Glycerol degradation via glycerol kinase pathway in Halalkalicoccus paucihalophilus

Class: Polyol metabolism. Proteins placed by automatic annotation (unreviewed entries).

Sub-pathway: sn-glycerol 3-phosphate from glycerol
Step 1 of 1: glycerol kinase (EC 2.7.1.30). Genes: glpK_1 (HAPAU_22050, A0A151ACW1)
  glycerol + ATP = sn-glycerol 3-phosphate + ADP + H(+) [RHEA:21644]

Sub-pathway: glycerone phosphate from sn-glycerol 3-phosphate (anaerobic route)
Step 1 of 1: glycerol-3-phosphate dehydrogenase (EC 1.1.5.3). Genes: gpdA1_2 (HAPAU_22070, A0A151AD21)
  a quinone + sn-glycerol 3-phosphate = dihydroxyacetone phosphate + a quinol [RHEA:18977]
